One subsystem of EMBL GEMs Carnobacterium divergens DSM 20623 66, a genome-scale metabolic model of Carnobacterium divergens DSM 20623 66: 6 reactions and 9 genes.
The model file names no subsystems; reactions are grouped by the subsystem or pathway that their identifiers have in BiGG, VMH, KEGG or MetaCyc, so a group may be only a fragment of its pathway.

- L-Alanine <-> D-Alanine in the cytosol. Alanine racemase (EC 5.1.1.1), encoded by alr [WP_034571587_1].
- 2-Oxoglutarate + L-Alanine <-> L-Glutamate + Pyruvate in the cytosol. L-alanine transaminase (EC 2.6.1.2), encoded by WP_081890709.1.
- 2-Oxoglutarate + L-Aspartate <-> L-Glutamate + Oxaloacetate in the cytosol. Aspartate transaminase (EC 2.6.1.1), encoded by DY202_RS10360 [WP_034568319_1] or DY202_RS06685 [WP_034569595_1] or DY202_RS05425 [WP_034570151_1] or WP_081890709.1.
- L-Asparagine + H2O -> L-Aspartate + Ammonium in the cytosol. L-asparaginase (EC 3.5.1.38), encoded by DY202_RS01640 [WP_034571936_1].
- L-Aspartate + ATP + L-Glutamine + H2O -> AMP + L-Asparagine + L-Glutamate + H+ + Diphosphate in the cytosol. Asparagine synthase (glutamine-hydrolysing) (EC 6.3.5.4), encoded by asnB [WP_034570298_1] or WP_034570903.1.
- L-Aspartate + ATP + Ammonium -> AMP + L-Asparagine + H+ + Diphosphate in the cytosol. Asparagine synthetase (EC 6.3.1.1), encoded by asnA [WP_034568299_1].

Subsystem: Alanine and Aspartate Metabolism